Corynebacterium-Pseudopelargi (paromita98/RECONSTRUCTION-OF-GENOME-SCALE-METABOLIC-MODEL): protein O-mannosylation III (mammals, core M3)
Organism: Corynebacterium pseudopelargi
3 reactions and 2 genes.

reaction | equation | compartment | EC | gene rule | PMID
rxn05918_c0: GDPmannose:dolichyl-phosphate O-beta-D-mannosyltransferase | GDP-mannose + Dolichyl phosphate <=> GDP + Dolichyl phosphate D-mannose | cytosol | 2.4.1.83 | NZ_CP033898_1_1231531_1232286 | -
rxn11590_c0: Dolichyl-phosphate-D-mannose:protein O-D-mannosyltransferase | Dolichyl phosphate D-mannose + Protein serine <=> Dolichyl phosphate + O-D-Mannosylprotein | cytosol | 2.4.1.109 | NZ_CP033898_1_1638163_1639608 | -
rxn06575_c0: Dolichyl-phosphate-D-mannose:protein O-D-mannosyltransferase | Dolichyl phosphate + O-D-Mannosylprotein => H+ + Dolichyl phosphate D-mannose + Protein | cytosol | 2.4.1.109 | NZ_CP033898_1_1638163_1639608 | -

Genes: NZ_CP033898_1_1231531_1232286, NZ_CP033898_1_1638163_1639608